# RNA degradation - Pantoea agglomerans C410P1
KEGG pathway pagc03018
Organism: Pantoea agglomerans C410P1 (Prokaryotes > Bacteria > Enterobacteria > Pantoea)
Projected from a reference pathway through KEGG orthologs, so not all of it need apply to this organism.
Class: Genetic Information Processing > Folding, sorting and degradation

## Genes
  BEE12_03075: RNA pyrophosphohydrolase [K08311; EC 3.6.1.-]
  BEE12_14185: ribonuclease E [K08300; EC 3.1.26.12]
  BEE12_07415: ATP-dependent RNA helicase RhlB [K03732; EC 5.6.2.7]
  BEE12_02855: phosphopyruvate hydratase [K01689; EC 4.2.1.11]
  BEE12_09325: polyribonucleotide nucleotidyltransferase [K00962; EC 2.7.7.8]
  BEE12_12835: ATP-dependent RNA helicase RhlE [K11927; EC 5.6.2.7]
  BEE12_04420: ribonuclease R [K12573; EC 3.1.13.1]
  BEE12_09335: DEAD/DEAH family ATP-dependent RNA helicase [K05592; EC 5.6.2.7]
  BEE12_07590: ATP-dependent DNA helicase RecQ [K03654; EC 5.6.2.4]
  BEE12_07425: transcription termination factor Rho [K03628]
  BEE12_06275: 6-phosphofructokinase [K00850; EC 2.7.1.11]
  BEE12_16425: permease [K00850; EC 2.7.1.11]
  BEE12_10095: molecular chaperone DnaK [K04043]
  BEE12_08965: chaperonin GroL [K04077; EC 5.6.1.7]
  BEE12_04455: RNA chaperone Hfq [K03666]
  BEE12_01935: RNA degradosome polyphosphate kinase [K00937; EC 2.7.4.1]
  BEE12_10580: polynucleotide adenylyltransferase [K00970; EC 2.7.7.19]
